A KEGG organism pathway
Organism: Kushneria phosphatilytica (Prokaryotes > Bacteria > other Gammaproteobacteria > Kushneria)
Derived from the reference map by orthology, which does not show that the pathway is active here.

[Reaction sequence 1]
1. Acetyl-[acyl-carrier protein] + Malonyl-[acyl-carrier protein] => Acetoacetyl-[acp]. Acetyl-[acyl-carrier protein] + Malonyl-[acyl-carrier protein] <=> Acetoacetyl-[acp] + CO2 + Acyl-carrier protein (R04355, EC 2.3.1.179, 2.3.1.41). Catalysed by 3-oxoacyl-[acyl-carrier-protein] synthase I: FY550_12540, fabB (FY550_13850); 3-oxoacyl-[acyl-carrier-protein] synthase II: fabF (FY550_02425), fabF (FY550_07405).
2. Acetoacetyl-[acp] <=> (3R)-3-Hydroxybutanoyl-[acyl-carrier protein]. (3R)-3-Hydroxybutanoyl-[acyl-carrier protein] + NADP+ <=> Acetoacetyl-[acp] + NADPH + H+ (R04533, EC 1.1.1.100). Catalysed by 3-oxoacyl-[acyl-carrier protein] reductase: FY550_02280, FY550_04545, FY550_07305, fabG (FY550_07395), fabG (FY550_12550).
3. (3R)-3-Hydroxybutanoyl-[acyl-carrier protein] <=> But-2-enoyl-[acyl-carrier protein]. (3R)-3-Hydroxybutanoyl-[acyl-carrier protein] <=> But-2-enoyl-[acyl-carrier protein] + H2O (R04428, EC 4.2.1.59). Catalysed by 3-hydroxyacyl-[acyl-carrier protein] dehydratase / trans-2-decenoyl-[acyl-carrier protein] isomerase: fabA (FY550_13845); 3-hydroxyacyl-[acyl-carrier-protein] dehydratase: fabZ (FY550_13025).
4. But-2-enoyl-[acyl-carrier protein] <=> Butyryl-[acp]. Butyryl-[acp] + NAD+ <=> But-2-enoyl-[acyl-carrier protein] + NADH + H+ (R04429, EC 1.3.1.9). Catalysed by enoyl-[acyl-carrier protein] reductase / trans-2-enoyl-CoA reductase (NAD+): FY550_03610.
5. Butyryl-[acp] + Malonyl-[acyl-carrier protein] => 3-Oxohexanoyl-[acp]. Butyryl-[acp] + Malonyl-[acyl-carrier protein] <=> 3-Oxohexanoyl-[acp] + CO2 + Acyl-carrier protein (R04952, EC 2.3.1.179, 2.3.1.41). Catalysed by 3-oxoacyl-[acyl-carrier-protein] synthase I: FY550_12540, fabB; 3-oxoacyl-[acyl-carrier-protein] synthase II: fabF.
6. 3-Oxohexanoyl-[acp] <=> (3R)-3-Hydroxyhexanoyl-[acyl-carrier protein]. (3R)-3-Hydroxyhexanoyl-[acyl-carrier protein] + NADP+ <=> 3-Oxohexanoyl-[acp] + NADPH + H+ (R04953, EC 1.1.1.100). Catalysed by 3-oxoacyl-[acyl-carrier protein] reductase: FY550_02280, FY550_04545, FY550_07305, fabG.
7. (3R)-3-Hydroxyhexanoyl-[acyl-carrier protein] <=> trans-Hex-2-enoyl-[acp]. (3R)-3-Hydroxyhexanoyl-[acyl-carrier protein] <=> trans-Hex-2-enoyl-[acp] + H2O (R04954, EC 4.2.1.59). Catalysed by 3-hydroxyacyl-[acyl-carrier protein] dehydratase / trans-2-decenoyl-[acyl-carrier protein] isomerase: fabA; 3-hydroxyacyl-[acyl-carrier-protein] dehydratase: fabZ.
8. trans-Hex-2-enoyl-[acp] <=> Hexanoyl-[acp]. Hexanoyl-[acp] + NAD+ <=> trans-Hex-2-enoyl-[acp] + NADH + H+ (R04955, EC 1.3.1.9). Catalysed by enoyl-[acyl-carrier protein] reductase / trans-2-enoyl-CoA reductase (NAD+): FY550_03610.
9. Hexanoyl-[acp] + Malonyl-[acyl-carrier protein] => 3-Oxooctanoyl-[acp]. Hexanoyl-[acp] + Malonyl-[acyl-carrier protein] <=> 3-Oxooctanoyl-[acp] + CO2 + Acyl-carrier protein (R04957, EC 2.3.1.179, 2.3.1.41). Catalysed by 3-oxoacyl-[acyl-carrier-protein] synthase I: FY550_12540, fabB; 3-oxoacyl-[acyl-carrier-protein] synthase II: fabF.
10. 3-Oxooctanoyl-[acp] <=> (3R)-3-Hydroxyoctanoyl-[acyl-carrier protein]. (3R)-3-Hydroxyoctanoyl-[acyl-carrier protein] + NADP+ <=> 3-Oxooctanoyl-[acp] + NADPH + H+ (R04536, EC 1.1.1.100). Catalysed by 3-oxoacyl-[acyl-carrier protein] reductase: FY550_02280, FY550_04545, FY550_07305, fabG.
11. (3R)-3-Hydroxyoctanoyl-[acyl-carrier protein] <=> trans-Oct-2-enoyl-[acp]. (3R)-3-Hydroxyoctanoyl-[acyl-carrier protein] <=> trans-Oct-2-enoyl-[acp] + H2O (R04537, EC 4.2.1.59). Catalysed by 3-hydroxyacyl-[acyl-carrier protein] dehydratase / trans-2-decenoyl-[acyl-carrier protein] isomerase: fabA; 3-hydroxyacyl-[acyl-carrier-protein] dehydratase: fabZ.
12. trans-Oct-2-enoyl-[acp] <=> Octanoyl-[acp]. Octanoyl-[acp] + NAD+ <=> trans-Oct-2-enoyl-[acp] + NADH + H+ (R04958, EC 1.3.1.9). Catalysed by enoyl-[acyl-carrier protein] reductase / trans-2-enoyl-CoA reductase (NAD+): FY550_03610.
13. Octanoyl-[acp] + Malonyl-[acyl-carrier protein] => 3-Oxodecanoyl-[acp]. Octanoyl-[acp] + Malonyl-[acyl-carrier protein] <=> 3-Oxodecanoyl-[acp] + CO2 + Acyl-carrier protein (R04960, EC 2.3.1.179, 2.3.1.41). Catalysed by 3-oxoacyl-[acyl-carrier-protein] synthase I: FY550_12540, fabB; 3-oxoacyl-[acyl-carrier-protein] synthase II: fabF.
14. 3-Oxodecanoyl-[acp] <=> (3R)-3-Hydroxydecanoyl-[acyl-carrier protein]. (3R)-3-Hydroxydecanoyl-[acyl-carrier protein] + NADP+ <=> 3-Oxodecanoyl-[acp] + NADPH (R04534, EC 1.1.1.100). Catalysed by 3-oxoacyl-[acyl-carrier protein] reductase: FY550_02280, FY550_04545, FY550_07305, fabG.
15. (3R)-3-Hydroxydecanoyl-[acyl-carrier protein] <=> trans-Dec-2-enoyl-[acp]. (3R)-3-Hydroxydecanoyl-[acyl-carrier protein] <=> trans-Dec-2-enoyl-[acp] + H2O (R04535, EC 4.2.1.59). Catalysed by 3-hydroxyacyl-[acyl-carrier protein] dehydratase / trans-2-decenoyl-[acyl-carrier protein] isomerase: fabA; 3-hydroxyacyl-[acyl-carrier-protein] dehydratase: fabZ.
16. trans-Dec-2-enoyl-[acp] <=> Decanoyl-[acp]. Decanoyl-[acp] + NAD+ <=> trans-Dec-2-enoyl-[acp] + NADH + H+ (R04961, EC 1.3.1.9). Catalysed by enoyl-[acyl-carrier protein] reductase / trans-2-enoyl-CoA reductase (NAD+): FY550_03610.
17. Decanoyl-[acp] + Malonyl-[acyl-carrier protein] => 3-Oxododecanoyl-[acp]. Decanoyl-[acp] + Malonyl-[acyl-carrier protein] <=> 3-Oxododecanoyl-[acp] + CO2 + Acyl-carrier protein (R04963, EC 2.3.1.179, 2.3.1.41). Catalysed by 3-oxoacyl-[acyl-carrier-protein] synthase I: FY550_12540, fabB; 3-oxoacyl-[acyl-carrier-protein] synthase II: fabF.
18. 3-Oxododecanoyl-[acp] <=> (3R)-3-Hydroxydodecanoyl-[acyl-carrier protein]. (3R)-3-Hydroxydodecanoyl-[acyl-carrier protein] + NADP+ <=> 3-Oxododecanoyl-[acp] + NADPH + H+ (R04964, EC 1.1.1.100). Catalysed by 3-oxoacyl-[acyl-carrier protein] reductase: FY550_02280, FY550_04545, FY550_07305, fabG.
19. (3R)-3-Hydroxydodecanoyl-[acyl-carrier protein] <=> trans-Dodec-2-enoyl-[acp]. (3R)-3-Hydroxydodecanoyl-[acyl-carrier protein] <=> trans-Dodec-2-enoyl-[acp] + H2O (R04965, EC 4.2.1.59). Catalysed by 3-hydroxyacyl-[acyl-carrier protein] dehydratase / trans-2-decenoyl-[acyl-carrier protein] isomerase: fabA; 3-hydroxyacyl-[acyl-carrier-protein] dehydratase: fabZ.
20. trans-Dodec-2-enoyl-[acp] <=> Dodecanoyl-[acyl-carrier protein]. Dodecanoyl-[acyl-carrier protein] + NAD+ <=> trans-Dodec-2-enoyl-[acp] + NADH + H+ (R04724, EC 1.3.1.9). Catalysed by enoyl-[acyl-carrier protein] reductase / trans-2-enoyl-CoA reductase (NAD+): FY550_03610.
21. Dodecanoyl-[acyl-carrier protein] + Malonyl-[acyl-carrier protein] => 3-Oxotetradecanoyl-[acp]. Dodecanoyl-[acyl-carrier protein] + Malonyl-[acyl-carrier protein] <=> 3-Oxotetradecanoyl-[acp] + CO2 + Acyl-carrier protein (R04726, EC 2.3.1.179, 2.3.1.41). Catalysed by 3-oxoacyl-[acyl-carrier-protein] synthase I: FY550_12540, fabB; 3-oxoacyl-[acyl-carrier-protein] synthase II: fabF.
22. 3-Oxotetradecanoyl-[acp] <=> (3R)-3-Hydroxytetradecanoyl-[acyl-carrier protein]. (3R)-3-Hydroxytetradecanoyl-[acyl-carrier protein] + NADP+ <=> 3-Oxotetradecanoyl-[acp] + NADPH + H+ (R04566, EC 1.1.1.100). Catalysed by 3-oxoacyl-[acyl-carrier protein] reductase: FY550_02280, FY550_04545, FY550_07305, fabG.
23. (3R)-3-Hydroxytetradecanoyl-[acyl-carrier protein] <=> trans-Tetradec-2-enoyl-[acp]. (3R)-3-Hydroxytetradecanoyl-[acyl-carrier protein] <=> trans-Tetradec-2-enoyl-[acp] + H2O (R04568, EC 4.2.1.59). Catalysed by 3-hydroxyacyl-[acyl-carrier protein] dehydratase / trans-2-decenoyl-[acyl-carrier protein] isomerase: fabA; 3-hydroxyacyl-[acyl-carrier-protein] dehydratase: fabZ.
24. trans-Tetradec-2-enoyl-[acp] <=> Tetradecanoyl-[acp]. Tetradecanoyl-[acp] + NAD+ <=> trans-Tetradec-2-enoyl-[acp] + NADH + H+ (R04966, EC 1.3.1.9). Catalysed by enoyl-[acyl-carrier protein] reductase / trans-2-enoyl-CoA reductase (NAD+): FY550_03610.
25. Tetradecanoyl-[acp] + Malonyl-[acyl-carrier protein] => 3-Oxohexadecanoyl-[acp]. Tetradecanoyl-[acp] + Malonyl-[acyl-carrier protein] <=> 3-Oxohexadecanoyl-[acp] + CO2 + Acyl-carrier protein (R04968, EC 2.3.1.179, 2.3.1.41). Catalysed by 3-oxoacyl-[acyl-carrier-protein] synthase I: FY550_12540, fabB; 3-oxoacyl-[acyl-carrier-protein] synthase II: fabF.
26. 3-Oxohexadecanoyl-[acp] <=> (3R)-3-Hydroxypalmitoyl-[acyl-carrier protein]. (3R)-3-Hydroxypalmitoyl-[acyl-carrier protein] + NADP+ <=> 3-Oxohexadecanoyl-[acp] + NADPH + H+ (R04543, EC 1.1.1.100). Catalysed by 3-oxoacyl-[acyl-carrier protein] reductase: FY550_02280, FY550_04545, FY550_07305, fabG.
27. (3R)-3-Hydroxypalmitoyl-[acyl-carrier protein] <=> trans-Hexadec-2-enoyl-[acp]. (3R)-3-Hydroxypalmitoyl-[acyl-carrier protein] <=> trans-Hexadec-2-enoyl-[acp] + H2O (R04544, EC 4.2.1.59). Catalysed by 3-hydroxyacyl-[acyl-carrier protein] dehydratase / trans-2-decenoyl-[acyl-carrier protein] isomerase: fabA; 3-hydroxyacyl-[acyl-carrier-protein] dehydratase: fabZ.
28. trans-Hexadec-2-enoyl-[acp] <=> Hexadecanoyl-[acp]. Hexadecanoyl-[acp] + NAD+ <=> trans-Hexadec-2-enoyl-[acp] + NADH + H+ (R04969, EC 1.3.1.9). Catalysed by enoyl-[acyl-carrier protein] reductase / trans-2-enoyl-CoA reductase (NAD+): FY550_03610.

[Reaction sequence 2 (genes listed for only part of it)]
1. Acetyl-CoA <=> Malonyl-CoA. ATP + Acetyl-CoA + HCO3- <=> ADP + Orthophosphate + Malonyl-CoA (R00742, EC 6.4.1.2). Catalysed by acetyl-CoA carboxylase, biotin carboxylase subunit: accC (FY550_07040); acetyl-CoA carboxylase carboxyl transferase subunit alpha: accA (FY550_13000); acetyl-CoA carboxylase carboxyl transferase subunit beta: FY550_06495; acetyl-CoA carboxylase biotin carboxyl carrier protein: FY550_07045; acetyl-CoA/propionyl-CoA/long-chain acyl-CoA carboxylase, biotin carboxylase, biotin carboxyl carrier protein: FY550_15860.
2. Malonyl-CoA => Malonyl-[acyl-carrier protein]. Malonyl-CoA + Acyl-carrier protein <=> CoA + Malonyl-[acyl-carrier protein] (R01626, EC 2.3.1.39). Catalysed by [acyl-carrier-protein] S-malonyltransferase: fabD (FY550_07390).
3. From the substrate of step 1: Acetyl-CoA => Acetyl-[acyl-carrier protein]. Reaction R01624. No gene is listed for this step.
4. Acetyl-[acyl-carrier protein] + Malonyl-[acyl-carrier protein] => Acetoacetyl-[acp]. Reaction R04355 (FY550_12540, fabB, fabF), as in step 1 of reaction sequence 1.
* Alternative to steps 3-4: Acetyl-CoA + Malonyl-[acyl-carrier protein] => Acetoacetyl-[acp]. Acetyl-CoA + Malonyl-[acyl-carrier protein] <=> Acetoacetyl-[acp] + CoA + CO2 (R10707, EC 2.3.1.180). Catalysed by acetoacetyl-[acyl-carrier protein] synthase: FY550_02800.

[Further reactions]
* Hexadecanoic acid => Palmitoyl-CoA. ATP + Hexadecanoic acid + CoA <=> AMP + Palmitoyl-CoA + Diphosphate (R01280, EC 6.2.1.3). Catalysed by long-chain-fatty-acid---CoA ligase: FY550_10690.
* Acyl-[acyl-carrier protein] + Malonyl-[acyl-carrier protein] => 3-Oxoacyl-[acyl-carrier protein]. Acyl-[acyl-carrier protein] + Malonyl-[acyl-carrier protein] <=> 3-Oxoacyl-[acyl-carrier protein] + CO2 + Acyl-carrier protein (R02768, EC 2.3.1.179, 2.3.1.41). Catalysed by 3-oxoacyl-[acyl-carrier-protein] synthase I: FY550_12540, fabB; 3-oxoacyl-[acyl-carrier-protein] synthase II: fabF.
* 3-Oxoacyl-[acyl-carrier protein] <=> (3R)-3-Hydroxyacyl-[acyl-carrier protein]. (3R)-3-Hydroxyacyl-[acyl-carrier protein] + NADP+ <=> 3-Oxoacyl-[acyl-carrier protein] + NADPH + H+ (R02767, EC 1.1.1.100). Catalysed by 3-oxoacyl-[acyl-carrier protein] reductase: FY550_02280, FY550_04545, FY550_07305, fabG.
* (3R)-3-Hydroxyacyl-[acyl-carrier protein] <=> trans-2,3-Dehydroacyl-[acyl-carrier protein]. (3R)-3-Hydroxyacyl-[acyl-carrier protein] <=> trans-2,3-Dehydroacyl-[acyl-carrier protein] + H2O (R10208, EC 4.2.1.59). Catalysed by 3-hydroxyacyl-[acyl-carrier protein] dehydratase / trans-2-decenoyl-[acyl-carrier protein] isomerase: fabA; 3-hydroxyacyl-[acyl-carrier-protein] dehydratase: fabZ.
* trans-2,3-Dehydroacyl-[acyl-carrier protein] <=> Acyl-[acyl-carrier protein]. Acyl-[acyl-carrier protein] + NAD+ <=> trans-2,3-Dehydroacyl-[acyl-carrier protein] + NADH + H+ (R01403, EC 1.3.1.9). Catalysed by enoyl-[acyl-carrier protein] reductase / trans-2-enoyl-CoA reductase (NAD+): FY550_03610.
* Hexadecanoyl-[acp] + Malonyl-[acyl-carrier protein] => 3-Oxostearoyl-[acp]. Hexadecanoyl-[acp] + Malonyl-[acyl-carrier protein] <=> 3-Oxostearoyl-[acp] + Acyl-carrier protein + CO2 (R07762, EC 2.3.1.179, 2.3.1.41). Catalysed by 3-oxoacyl-[acyl-carrier-protein] synthase I: FY550_12540, fabB; 3-oxoacyl-[acyl-carrier-protein] synthase II: fabF.
* 3-Oxostearoyl-[acp] <=> (3R)-3-Hydroxyoctadecanoyl-[acyl-carrier protein]. 3-Oxostearoyl-[acp] + NADPH + H+ <=> (3R)-3-Hydroxyoctadecanoyl-[acyl-carrier protein] + NADP+ (R07763, EC 1.1.1.100). Catalysed by 3-oxoacyl-[acyl-carrier protein] reductase: FY550_02280, FY550_04545, FY550_07305, fabG.
* (3R)-3-Hydroxyoctadecanoyl-[acyl-carrier protein] <=> (2E)-Octadecenoyl-[acp]. (3R)-3-Hydroxyoctadecanoyl-[acyl-carrier protein] <=> (2E)-Octadecenoyl-[acp] + H2O (R07764, EC 2.3.1.-, 4.2.1.-). Catalysed by 3-hydroxyacyl-[acyl-carrier-protein] dehydratase: fabZ.
* trans-Dec-2-enoyl-[acp] <=> cis-Dec-3-enoyl-[acp] (R07639, EC 5.3.3.14). Catalysed by 3-hydroxyacyl-[acyl-carrier protein] dehydratase / trans-2-decenoyl-[acyl-carrier protein] isomerase: fabA.
* Long-chain fatty acid => Long-chain acyl-CoA. ATP + Long-chain fatty acid + CoA <=> AMP + Diphosphate + Long-chain acyl-CoA (R00390, EC 6.2.1.3). Catalysed by long-chain-fatty-acid---CoA ligase: FY550_10690.

[Other genes on the map]
* FY550_03250: acyl carrier protein [K02078]
* acpP (FY550_07400): acyl carrier protein [K02078]
* FY550_12490: acyl carrier protein [K02078]

Name of this pathway: Fatty acid biosynthesis - Kushneria phosphatilytica
KEGG pathway kuy00061
Class: Metabolism > Lipid metabolism

[Modules complete in this genome]
* beta-Oxidation, acyl-CoA synthesis (M00086)
* Fatty acid biosynthesis, initiation (M00082)
* Fatty acid biosynthesis, elongation (M00083)
